Alanine, aspartate and glutamate metabolism in Aster yellows witches'-broom phytoplasma AYWB
Subsystem of KBase model GCF_000012225.1, a genome-scale metabolic model of Aster yellows witches'-broom phytoplasma AYWB. It holds 8 reactions and 1 gene.
The model file names no subsystems; reactions are grouped by the subsystem or pathway that their identifiers have in BiGG, VMH, KEGG or MetaCyc, so a group may be only a fragment of its pathway.

1. L-Alanine:NAD+ oxidoreductase (deaminating) (rxn00278_c0), EC 1.4.1.1
   NADH + NH3 + Pyruvate + H+ => H2O + NAD + L-Alanine  (cytosol)

2. L-aspartate 4-carboxy-lyase (L-alanine-forming) (rxn00279_c0), EC 4.1.1.12
   CO2 + L-Alanine => L-Aspartate + H+  (cytosol)

3. L-aspartate:L-glutamine amido-ligase (AMP-forming) (rxn00416_c0), EC 6.3.5.4
   H2O + ATP + L-Aspartate + L-Glutamine => PPi + AMP + L-Glutamate + 2 H+ + L-Asparagine  (cytosol)
   Genes: AYWB_RS03415

4. 4-Aminobutanoate:2-oxoglutarate aminotransferase (rxn01204_c0), EC 2.6.1.19
   L-Glutamate + 4-Oxobutanoate => 2-Oxoglutarate + GABA  (cytosol)

5. L-Glutamate:NAD+ oxidoreductase (deaminating) (rxn00182_c0), EC 1.4.1.2, 1.4.1.3, 1.4.1.4
   NADH + NH3 + 2-Oxoglutarate + H+ => H2O + NAD + L-Glutamate  (cytosol)

6. (S)-1-pyrroline-5-carboxylate:NAD+ oxidoreductase (rxn00503_c0), EC 1.5.1.12
   NADH + L-Glutamate + H+ => 2 H2O + NAD + 1-Pyrroline-5-carboxylate  (cytosol)

7. N-Carbamoyl-L-aspartate amidohydrolase (rxn00341_c0), EC 3.5.1.7
   CO2 + NH3 + L-Aspartate => H2O + 2 H+ + N-Carbamoyl-L-aspartate  (cytosol)

8. Succinate-semialdehyde:NADP+ oxidoreductase (rxn00509_c0), EC 1.2.1.16, 1.2.1.79
   NADPH + Succinate + 2 H+ => H2O + NADP + 4-Oxobutanoate  (cytosol)